Fatty acid biosynthesis in Penicillium rubens Wisconsin 54-1255

Class: Lipid metabolism. Proteins placed by automatic annotation (unreviewed entries).

Member: very-long-chain (3R)-3-hydroxyacyl-CoA dehydratase (EC 4.2.1.134). Genes: Pc22g12490 (B6HRW7)
  a very-long-chain (3R)-3-hydroxyacyl-CoA = a very-long-chain (2E)-enoyl-CoA + H2O [RHEA:45812]
Member: very-long-chain 3-oxoacyl-CoA reductase (EC 1.1.1.330). Genes: Pc15g00160 (B6H6G3)
  a very-long-chain (3R)-3-hydroxyacyl-CoA + NADP(+) = a very-long-chain 3-oxoacyl-CoA + NADPH + H(+) [RHEA:48680]
